One subsystem of EMBL GEMs Mycobacterium bacteremicum DSM 45578, a genome-scale metabolic model of Mycobacterium bacteremicum DSM 45578: 4 reactions and 6 genes.
The model file names no subsystems; reactions are grouped by the subsystem or pathway that their identifiers have in BiGG, VMH, KEGG or MetaCyc, so a group may be only a fragment of its pathway.

1. 4-hydroxybutanoyl-CoA dehydratase
   4-Hydroxybutanoyl-CoA → H2O + Vinylacetyl-CoA  (cytosol)
   Genes: WP_083060697.1

2. R R  butanediol dehydrogenase, EC 1.1.1.4
   NAD+ + R R 2 3 Butanediol ⇌ H+ + NADH + R Acetoin  (cytosol)
   Genes: WP_083062045.1

3. Acetoin dehydrogenase
   NADP+ + R Acetoin → H+ + NADPH + Diacetyl  (cytosol)
   Genes: WP_083062046.1

4. HCO3 equilibration reaction, EC 4.2.1.1
   CO2 + H2O ⇌ H+ + Bicarbonate  (cytosol)
   Genes: WP_083058517.1 or WP_083059707.1 or WP_083060915.1 (can also be spontaneous)

Subsystem: Butanoate metabolism